Oxidative phosphorylation in Leisingera methylohalidivorans DSM 14336

Class: Energy metabolism. Proteins placed by automatic annotation (unreviewed entries).

Member: cytochrome-c oxidase (EC 7.1.1.9). Genes: METH_02705 (V9VSF5)
  4 Fe(II)-[cytochrome c] + O2 + 8 H(+)(in) = 4 Fe(III)-[cytochrome c] + 2 H2O + 4 H(+)(out) [RHEA:11436]
Other members. Genes: METH_02720 (V9VR42)
